Organism: Flagellimonas hadalis. Proteins placed by automatic annotation (unreviewed entries).

Sub-pathway: 7,8-diaminononanoate from 8-amino-7-oxononanoate (SAM route)
Step 1 of 1: adenosylmethionine--8-amino-7-oxononanoate transaminase (EC 2.6.1.62). Genes: bioA (FOT42_016110, A0A5N5IKU7)
  (8S)-8-amino-7-oxononanoate + S-adenosyl-L-methionine = S-adenosyl-4-methylsulfanyl-2-oxobutanoate + (7R,8S)-7,8-diammoniononanoate [RHEA:16861]

Sub-pathway: biotin from 7,8-diaminononanoate
Step 1 of 2: dethiobiotin synthase (EC 6.3.3.3). Genes: bioD (FOT42_016120, A0A5N5IKT6)
  (7R,8S)-7,8-diammoniononanoate + CO2 + ATP = (4R,5S)-dethiobiotin + ADP + phosphate + 3 H(+) [RHEA:15805]
  (7R,8S)-8-amino-7-(carboxyamino)nonanoate + ATP = (4R,5S)-dethiobiotin + ADP + phosphate + H(+) [RHEA:63684]
Step 2 of 2: biotin synthase (EC 2.8.1.6). Genes: bioB (FOT42_016100, A0A5N5IP71)
  (4R,5S)-dethiobiotin + (sulfur carrier)-SH + 2 reduced [2Fe-2S]-[ferredoxin] + 2 S-adenosyl-L-methionine = (sulfur carrier)-H + biotin + 2 5'-deoxyadenosine + 2 L-methionine + 2 oxidized [2Fe-2S]-[ferredoxin] [RHEA:22060]

Pathway: biotin biosynthesis (cofactor biosynthesis) in Flagellimonas hadalis.
